A KEGG organism pathway
Organism: Paracoccus seriniphilus (Prokaryotes > Bacteria > Alphaproteobacteria > Paracoccus)
The steps and any description are KEGG's general ones. This genome's genes are matched to them by orthology.

[Reaction sequence 1 (genes listed for only part of it)]
1. D-Erythrose 4-phosphate <=> 4-Phospho-D-erythronate. Reaction R01825. No gene is listed for this step.
2. 4-Phospho-D-erythronate <=> 2-Oxo-3-hydroxy-4-phosphobutanoate. Reaction R04210. No gene is listed for this step.
3. 2-Oxo-3-hydroxy-4-phosphobutanoate <=> O-Phospho-4-hydroxy-L-threonine. O-Phospho-4-hydroxy-L-threonine + 2-Oxoglutarate <=> 2-Oxo-3-hydroxy-4-phosphobutanoate + L-Glutamate (R05085, EC 2.6.1.52). Catalysed by phosphoserine aminotransferase: JHW44_01250.
4. O-Phospho-4-hydroxy-L-threonine => 2-Amino-3-oxo-4-phosphonooxybutyrate. O-Phospho-4-hydroxy-L-threonine + NAD+ <=> 2-Amino-3-oxo-4-phosphonooxybutyrate + NADH + H+ (R05681, EC 1.1.1.262). Catalysed by 4-hydroxythreonine-4-phosphate dehydrogenase: pdxA (JHW44_12075).
5. 2-Amino-3-oxo-4-phosphonooxybutyrate => 3-Amino-2-oxopropyl phosphate. 2-Amino-3-oxo-4-phosphonooxybutyrate <=> 3-Amino-2-oxopropyl phosphate + CO2 (R07406, EC 1.1.1.262). Catalysed by 4-hydroxythreonine-4-phosphate dehydrogenase: pdxA.
6. 3-Amino-2-oxopropyl phosphate => Pyridoxine phosphate. 3-Amino-2-oxopropyl phosphate + 1-Deoxy-D-xylulose 5-phosphate <=> Pyridoxine phosphate + Orthophosphate + 2 H2O (R05838, EC 2.6.99.2). Catalysed by pyridoxine 5-phosphate synthase: JHW44_02310.
7. Pyridoxine phosphate => Pyridoxal phosphate. Pyridoxine phosphate + Oxygen <=> Hydrogen peroxide + Pyridoxal phosphate (R00278, EC 1.4.3.5). Catalysed by pyridoxamine 5'-phosphate oxidase: pdxH (JHW44_05660).

[Further reactions]
  O-Phospho-4-hydroxy-L-threonine => 4-Hydroxy-L-threonine. O-Phospho-4-hydroxy-L-threonine + H2O <=> 4-Hydroxy-L-threonine + Orthophosphate (R05086, EC 4.2.3.1). Catalysed by threonine synthase: JHW44_03750.
  Pyridoxal => Pyridoxal phosphate. ATP + Pyridoxal <=> ADP + Pyridoxal phosphate (R00174, EC 2.7.1.35). Catalysed by pyridoxine kinase: pdxY (JHW44_06555).
  Pyridoxine <=> Pyridoxal. Pyridoxine + Oxygen <=> Pyridoxal + Hydrogen peroxide (R01711, EC 1.4.3.5). Catalysed by pyridoxamine 5'-phosphate oxidase: pdxH.
  Pyridoxine => Pyridoxine phosphate. ATP + Pyridoxine <=> ADP + Pyridoxine phosphate (R01909, EC 2.7.1.35). Catalysed by pyridoxine kinase: pdxY.
  Pyridoxamine phosphate => Pyridoxal phosphate. Pyridoxamine phosphate + H2O + Oxygen <=> Pyridoxal phosphate + Ammonia + Hydrogen peroxide (R00277, EC 1.4.3.5). Catalysed by pyridoxamine 5'-phosphate oxidase: pdxH.
  Pyridoxamine <=> Pyridoxal. Pyridoxamine + H2O + Oxygen <=> Pyridoxal + Ammonia + Hydrogen peroxide (R01710, EC 1.4.3.5). Catalysed by pyridoxamine 5'-phosphate oxidase: pdxH.
  Pyridoxamine => Pyridoxamine phosphate. ATP + Pyridoxamine <=> ADP + Pyridoxamine phosphate (R02493, EC 2.7.1.35). Catalysed by pyridoxine kinase: pdxY.

The pathway described above: Vitamin B6 metabolism - Paracoccus seriniphilus
KEGG pathway psew00750
Class: Metabolism > Metabolism of cofactors and vitamins
